Organism: Durio zibethinus
Source: MapMan bin assignment (PLAZA 5.0)

Genes assigned to this bin (1):
- Duzib138G1903

MapMan bin: Cell wall organisation > hemicellulose > xyloglucan > modification and degradation > xyloglucan O-acetyltransferase (AXY9)
Identifier: 21.2.1.2.1
Parent bin: Cell wall organisation > hemicellulose > xyloglucan > modification and degradation
